A KEGG organism pathway
Organism: Peribacillus psychrosaccharolyticus (Prokaryotes > Bacteria > Bacilli > Peribacillus)
Genes are placed on KEGG's reference pathway by orthology. The organism may not use every step.

Reaction sequence 1 (genes listed for only part of it)
Step 1: L-Leucine <=> 4-Methyl-2-oxopentanoate. L-Leucine + 2-Oxoglutarate <=> 4-Methyl-2-oxopentanoate + L-Glutamate (R01090, EC 2.6.1.42). Catalysed by branched-chain amino acid aminotransferase: I6J18_03805.
Step 2: 4-Methyl-2-oxopentanoate + Enzyme N6-(lipoyl)lysine => [Dihydrolipoyllysine-residue (2-methylpropanoyl)transferase] S-(3-methylbutanoyl)dihydrolipoyllysine. 4-Methyl-2-oxopentanoate + Thiamin diphosphate <=> 3-Methyl-1-hydroxybutyl-ThPP + CO2 (R07601, EC 1.2.4.4). Catalysed by 2-oxoisovalerate dehydrogenase E1 component subunit alpha: I6J18_20990; 2-oxoisovalerate dehydrogenase E1 component subunit beta: I6J18_20995. Then: 3-Methyl-1-hydroxybutyl-ThPP + Enzyme N6-(lipoyl)lysine <=> [Dihydrolipoyllysine-residue (2-methylpropanoyl)transferase] S-(3-methylbutanoyl)dihydrolipoyllysine + Thiamin diphosphate (R07602, EC 1.2.4.4). Catalysed by 2-oxoisovalerate dehydrogenase E1 component subunit alpha: I6J18_20990; 2-oxoisovalerate dehydrogenase E1 component subunit beta: I6J18_20995.
Step 3: [Dihydrolipoyllysine-residue (2-methylpropanoyl)transferase] S-(3-methylbutanoyl)dihydrolipoyllysine => 3-Methylbutanoyl-CoA + Enzyme N6-(dihydrolipoyl)lysine. 3-Methylbutanoyl-CoA + Enzyme N6-(dihydrolipoyl)lysine <=> CoA + [Dihydrolipoyllysine-residue (2-methylpropanoyl)transferase] S-(3-methylbutanoyl)dihydrolipoyllysine (R04097, EC 2.3.1.168). Catalysed by 2-oxoisovalerate dehydrogenase E2 component (dihydrolipoyl transacylase): I6J18_21000.
Step 4: Enzyme N6-(dihydrolipoyl)lysine => Enzyme N6-(lipoyl)lysine. Enzyme N6-(dihydrolipoyl)lysine + NAD+ <=> Enzyme N6-(lipoyl)lysine + NADH + H+ (R07618, EC 1.8.1.4). Catalysed by dihydrolipoyl dehydrogenase: lpdA (I6J18_07465), lpdA (I6J18_20985).
Step 5: From the product of step 3: 3-Methylbutanoyl-CoA => 3-Methylcrotonyl-CoA. 3-Methylbutanoyl-CoA + FAD <=> 3-Methylcrotonyl-CoA + FADH2 (R04095, EC 1.3.8.7). Catalysed by acyl-CoA dehydrogenase: I6J18_04685, I6J18_06110, I6J18_07785, I6J18_08785, I6J18_10925.
Step 6: 3-Methylcrotonyl-CoA => 3-Methylglutaconyl-CoA. Reaction R04138. No gene is listed for this step.
Step 7: 3-Methylglutaconyl-CoA <=> (S)-3-Hydroxy-3-methylglutaryl-CoA. Reaction R02085. No gene is listed for this step.
Step 8: (S)-3-Hydroxy-3-methylglutaryl-CoA => Acetoacetate. (S)-3-Hydroxy-3-methylglutaryl-CoA <=> Acetyl-CoA + Acetoacetate (R01360, EC 4.1.3.4). Catalysed by hydroxymethylglutaryl-CoA lyase: I6J18_05555.

Reaction sequence 2
Step 1: Propanoyl-CoA => (S)-Methylmalonyl-CoA. ATP + Propanoyl-CoA + HCO3- <=> ADP + Orthophosphate + (S)-Methylmalonyl-CoA (R01859, EC 6.4.1.3). Catalysed by propionyl-CoA carboxylase beta subunit: I6J18_21070.
Step 2: (S)-Methylmalonyl-CoA <=> (R)-Methylmalonyl-CoA. (R)-Methylmalonyl-CoA <=> (S)-Methylmalonyl-CoA (R02765, EC 5.1.99.1). Catalysed by methylmalonyl-CoA/ethylmalonyl-CoA epimerase: mce (I6J18_21065), I6J18_23000.
Step 3: (R)-Methylmalonyl-CoA <=> Succinyl-CoA (R00833, EC 5.4.99.2). Catalysed by methylmalonyl-CoA mutase: I6J18_21010, scpA (I6J18_21015).

Further reactions
  L-Leucine <=> 4-Methyl-2-oxopentanoate. L-Leucine + H2O + NAD+ <=> 4-Methyl-2-oxopentanoate + Ammonia + NADH + H+ (R01088, EC 1.4.1.9). Catalysed by leucine dehydrogenase: I6J18_20980.
  3-Methyl-2-oxobutanoic acid + Thiamin diphosphate => 2-Methyl-1-hydroxypropyl-ThPP. 3-Methyl-2-oxobutanoic acid + Thiamin diphosphate <=> 2-Methyl-1-hydroxypropyl-ThPP + CO2 (R07599, EC 1.2.4.4). Catalysed by 2-oxoisovalerate dehydrogenase E1 component subunit alpha: I6J18_20990; 2-oxoisovalerate dehydrogenase E1 component subunit beta: I6J18_20995.
  2-Methyl-1-hydroxypropyl-ThPP + Enzyme N6-(lipoyl)lysine <=> [Dihydrolipoyllysine-residue (2-methylpropanoyl)transferase] S-(2-methylpropanoyl)dihydrolipoyllysine + Thiamin diphosphate (R07600, EC 1.2.4.4). Catalysed by 2-oxoisovalerate dehydrogenase E1 component subunit alpha: I6J18_20990; 2-oxoisovalerate dehydrogenase E1 component subunit beta: I6J18_20995.
  (S)-3-Methyl-2-oxopentanoic acid + Thiamin diphosphate => 2-Methyl-1-hydroxybutyl-ThPP. (S)-3-Methyl-2-oxopentanoic acid + Thiamin diphosphate <=> 2-Methyl-1-hydroxybutyl-ThPP + CO2 (R07603, EC 1.2.4.4). Catalysed by 2-oxoisovalerate dehydrogenase E1 component subunit alpha: I6J18_20990; 2-oxoisovalerate dehydrogenase E1 component subunit beta: I6J18_20995.
  Enzyme N6-(lipoyl)lysine + 2-Methyl-1-hydroxybutyl-ThPP => [Dihydrolipoyllysine-residue (2-methylpropanoyl)transferase] S-(2-methylbutanoyl)dihydrolipoyllysine + Thiamin diphosphate. 2-Methyl-1-hydroxybutyl-ThPP + Enzyme N6-(lipoyl)lysine <=> [Dihydrolipoyllysine-residue (2-methylpropanoyl)transferase] S-(2-methylbutanoyl)dihydrolipoyllysine + Thiamin diphosphate (R07604, EC 1.2.4.4). Catalysed by 2-oxoisovalerate dehydrogenase E1 component subunit alpha: I6J18_20990; 2-oxoisovalerate dehydrogenase E1 component subunit beta: I6J18_20995.
  [Dihydrolipoyllysine-residue (2-methylpropanoyl)transferase] S-(2-methylbutanoyl)dihydrolipoyllysine => (S)-2-Methylbutanoyl-CoA + Enzyme N6-(dihydrolipoyl)lysine. (S)-2-Methylbutanoyl-CoA + Enzyme N6-(dihydrolipoyl)lysine <=> CoA + [Dihydrolipoyllysine-residue (2-methylpropanoyl)transferase] S-(2-methylbutanoyl)dihydrolipoyllysine (R03174, EC 2.3.1.168). Catalysed by 2-oxoisovalerate dehydrogenase E2 component (dihydrolipoyl transacylase): I6J18_21000.
  (S)-2-Methylbutanoyl-CoA => 2-Methylbut-2-enoyl-CoA. (S)-2-Methylbutanoyl-CoA + Acceptor <=> 2-Methylbut-2-enoyl-CoA + Reduced acceptor (R03172, EC 1.3.8.1, 1.3.8.7). Catalysed by butyryl-CoA dehydrogenase: I6J18_15455; acyl-CoA dehydrogenase: I6J18_04685, I6J18_06110, I6J18_07785, I6J18_08785, I6J18_10925.
  2-Methylacetoacetyl-CoA => Propanoyl-CoA + Acetyl-CoA. Propanoyl-CoA + Acetyl-CoA <=> CoA + 2-Methylacetoacetyl-CoA (R00927, EC 2.3.1.16). Catalysed by acetyl-CoA acyltransferase: I6J18_10920, I6J18_16810.
  Acetyl-CoA <=> Acetoacetyl-CoA. 2 Acetyl-CoA <=> CoA + Acetoacetyl-CoA (R00238, EC 2.3.1.16, 2.3.1.9). Catalysed by acetyl-CoA C-acetyltransferase: I6J18_04675, I6J18_06105, I6J18_15440; acetyl-CoA acyltransferase: I6J18_10920, I6J18_16810.
  [Dihydrolipoyllysine-residue (2-methylpropanoyl)transferase] S-(2-methylpropanoyl)dihydrolipoyllysine => 2-Methylpropanoyl-CoA + Enzyme N6-(dihydrolipoyl)lysine. 2-Methylpropanoyl-CoA + Enzyme N6-(dihydrolipoyl)lysine <=> CoA + [Dihydrolipoyllysine-residue (2-methylpropanoyl)transferase] S-(2-methylpropanoyl)dihydrolipoyllysine (R02662, EC 2.3.1.168). Catalysed by 2-oxoisovalerate dehydrogenase E2 component (dihydrolipoyl transacylase): I6J18_21000.
  2-Methylpropanoyl-CoA => 2-Methylprop-2-enoyl-CoA. 2-Methylpropanoyl-CoA + Acceptor <=> 2-Methylprop-2-enoyl-CoA + Reduced acceptor (R02661, EC 1.3.8.1, 1.3.8.7). Catalysed by butyryl-CoA dehydrogenase: I6J18_15455; acyl-CoA dehydrogenase: I6J18_04685, I6J18_06110, I6J18_07785, I6J18_08785, I6J18_10925.
  (S)-Methylmalonate semialdehyde => Methylmalonate. (S)-Methylmalonate semialdehyde + NAD+ + H2O <=> Methylmalonate + NADH + H+ (R03869, EC 1.2.1.3). Catalysed by aldehyde dehydrogenase (NAD+): I6J18_08050, I6J18_17600, I6J18_23005.
  L-Valine <=> 3-Methyl-2-oxobutanoic acid. L-Valine + 2-Oxoglutarate <=> 3-Methyl-2-oxobutanoic acid + L-Glutamate (R01214, EC 2.6.1.42). Catalysed by branched-chain amino acid aminotransferase: I6J18_03805.
  L-Valine <=> 3-Methyl-2-oxobutanoic acid. L-Valine + H2O + NAD+ <=> 3-Methyl-2-oxobutanoic acid + Ammonia + NADH + H+ (R01434, EC 1.4.1.9). Catalysed by leucine dehydrogenase: I6J18_20980.
  2-Methyl-3-oxopropanoate => Propanoyl-CoA. 2-Methyl-3-oxopropanoate + CoA + NAD+ <=> Propanoyl-CoA + CO2 + NADH + H+ (R00922, EC 1.2.1.27). Catalysed by malonate-semialdehyde dehydrogenase (acetylating) / methylmalonate-semialdehyde dehydrogenase: I6J18_03540, I6J18_09000.
  L-Isoleucine <=> (S)-3-Methyl-2-oxopentanoic acid. L-Isoleucine + 2-Oxoglutarate <=> (S)-3-Methyl-2-oxopentanoic acid + L-Glutamate (R02199, EC 2.6.1.42). Catalysed by branched-chain amino acid aminotransferase: I6J18_03805.

This pathway is Valine, leucine and isoleucine degradation - Peribacillus psychrosaccharolyticus.
KEGG pathway ppsr00280
Class: Metabolism > Amino acid metabolism
